Organism: Acidovorax temperans. Proteins placed by automatic annotation (unreviewed entries).

Sub-pathway: L-homoserine from L-aspartate
Step 2 of 3: aspartate-semialdehyde dehydrogenase (EC 1.2.1.11). Genes: asd (RP29_09985, A0A0D7K9G3)
  L-aspartate 4-semialdehyde + phosphate + NADP(+) = 4-phospho-L-aspartate + NADPH + H(+) [RHEA:24284]

Sub-pathway: O-succinyl-L-homoserine from L-homoserine
Step 1 of 1: homoserine O-succinyltransferase (EC 2.3.1.46). Genes: metX (RP29_04190, A0A0D7KBN9)
  L-homoserine + succinyl-CoA = O-succinyl-L-homoserine + CoA [RHEA:22008]

Not placed at a step:
Other members. Genes: RP29_15540 (A0A0D7K6M8), RP29_10090 (A0A0D7K8M8)

Pathway: L-methionine biosynthesis via de novo pathway (amino-acid biosynthesis) in Acidovorax temperans.
